# Propanoate metabolism - Pseudomonas extremorientalis 1502IPR-01
KEGG pathway pext00640
Organism: Pseudomonas extremorientalis 1502IPR-01
Genes are placed on KEGG's reference pathway by orthology. The organism may not use every step.
Only part of this genome's gene assignments is listed here.
Class: Metabolism > Carbohydrate metabolism

Reactions:
- (Z)-But-2-ene-1,2,3-tricarboxylate <=> (2S,3R)-3-Hydroxybutane-1,2,3-tricarboxylate. (2S,3R)-3-Hydroxybutane-1,2,3-tricarboxylate <=> (Z)-But-2-ene-1,2,3-tricarboxylate + H2O (R04425, EC 4.2.1.99). Catalysed by aconitate hydratase 2 / 2-methylisocitrate dehydratase: acnB (LUU92_15505).
- (2S,3R)-3-Hydroxybutane-1,2,3-tricarboxylate <=> Succinate. (2S,3R)-3-Hydroxybutane-1,2,3-tricarboxylate <=> Pyruvate + Succinate (R00409, EC 4.1.3.30). Catalysed by isocitrate/methylisocitrate lyase: aceA (LUU92_17260); methylisocitrate lyase: prpB (LUU92_21550).
- Enzyme N6-(dihydrolipoyl)lysine => Enzyme N6-(lipoyl)lysine. Enzyme N6-(dihydrolipoyl)lysine + NAD+ <=> Enzyme N6-(lipoyl)lysine + NADH + H+ (R07618, EC 1.8.1.4). Catalysed by dihydrolipoyl dehydrogenase: lpdA (LUU92_09325), lpdA (LUU92_18355).
- Acetyl-CoA => Malonyl-CoA. ATP + Acetyl-CoA + HCO3- <=> ADP + Orthophosphate + Malonyl-CoA (R00742, EC 6.4.1.2). Catalysed by acetyl-CoA carboxylase, biotin carboxylase subunit: accC (LUU92_03235); acetyl-CoA carboxylase carboxyl transferase subunit beta: accD (LUU92_19180).
- Succinate <=> Succinyl-CoA. ATP + Succinate + CoA <=> ADP + Orthophosphate + Succinyl-CoA (R00405, EC 6.2.1.5). Catalysed by succinyl-CoA synthetase alpha subunit: sucD (LUU92_09335); succinyl-CoA synthetase beta subunit: sucC (LUU92_09330).
